Organism: Panicum virgatum
Source: SwitchgrassCyc enzyme list, placed on PMN pathways by enzyme name (computationally predicted pathway/genome database)

Steps:
1. ATP + β-D-fructofuranose 6-phosphate => H+ + ADP + β-D-fructofuranose 1,6-bisphosphate (EC 2.7.1.11)
   enzyme: 6-phosphofructokinase, encoded by Pavir.2NG315500, Pavir.7KG200400, Pavir.7KG047200, Pavir.4KG039900, Pavir.6NG142500, Pavir.2KG032700, Pavir.5NG140000, Pavir.5NG486000, Pavir.3NG176817, Pavir.5NG037200, Pavir.9KG602600, Pavir.3NG258130, Pavir.9KG167900, Pavir.6KG277400, Pavir.9KG047400, Pavir.3KG189200, Pavir.3KG333700, Pavir.5KG525600, Pavir.7NG240700, Pavir.5KG054000, Pavir.5KG149400, Pavir.9NG156100, Pavir.4NG043200, Pavir.9NG311900
2. β-D-fructofuranose 6-phosphate + diphosphate => H+ + phosphate + β-D-fructofuranose 1,6-bisphosphate (EC 2.7.1.90)
   enzyme: diphosphate:fructose-6-phosphate 1-phosphotransferase, encoded by Pavir.4NG216601, Pavir.4KG120200, Pavir.4KG187400, Pavir.6NG224300, Pavir.2KG193355, Pavir.1NG458100, Pavir.5NG002700, Pavir.6KG154600, Pavir.1KG476500, Pavir.5KG011500, Pavir.4NG127776, Pavir.2NG156900
3. β-D-fructofuranose 1,6-bisphosphate <=> glycerone phosphate + D-glyceraldehyde 3-phosphate (EC 4.1.2.13)
   enzyme: fructose-bisphosphate aldolase, encoded by Pavir.8KG064300, Pavir.4KG304400, Pavir.1NG457400, Pavir.5NG135800, Pavir.5NG012556, Pavir.3NG030100, Pavir.3KG041253, Pavir.1KG219100, Pavir.5KG704300, Pavir.5KG128900, Pavir.8NG060400, Pavir.4NG198500
   follows step 1
4. glycerone phosphate <=> D-glyceraldehyde 3-phosphate (EC 5.3.1.1)
   enzyme: triose-phosphate isomerase, encoded by Pavir.2KG381700, Pavir.5NG089900, Pavir.5NG582700, Pavir.3KG264452, Pavir.5KG089300, Pavir.5KG621500, Pavir.2NG450900
5. D-glyceraldehyde 3-phosphate + phosphate + NAD+ <=> H+ + 3-phospho-D-glyceroyl phosphate + NADH (EC 1.2.1.12)
   enzyme: glyceraldehyde-3-phosphate dehydrogenase, encoded by Pavir.7KG187300, Pavir.6NG019600, Pavir.6NG038600, Pavir.1NG066000, Pavir.1NG119400, Pavir.1NG170138, Pavir.5NG493500, Pavir.5NG132200, Pavir.3NG258063, Pavir.9KG550900, Pavir.6KG023500, Pavir.3KG325100, Pavir.1KG073700, Pavir.5KG548300, Pavir.7NG178500, Pavir.5KG124900, Pavir.9NG085000, Pavir.9NG759977
   follows step 3
6. 3-phospho-D-glyceroyl phosphate + ADP <=> 3-phospho-D-glycerate + ATP (EC 2.7.2.3)
   enzyme: phosphoglycerate kinase, encoded by Pavir.4KG359776, Pavir.1NG064600, Pavir.9KG200000, Pavir.3NG079559, Pavir.3KG372762, Pavir.1KG072100, Pavir.8NG239507, Pavir.9NG326300, Pavir.4NG276011
7. D-glyceraldehyde 3-phosphate + NADP+ + H2O => 2 H+ + 3-phospho-D-glycerate + NADPH (EC 1.2.1.9)
   enzyme: NADP-dependent glyceraldehyde-3-phosphate dehydrogenase, encoded by Pavir.6NG146900, Pavir.6KG279300
   follows step 4
8. 3-phospho-D-glycerate <=> 2-phospho-D-glycerate (EC 5.4.2.12)
   enzyme: 2,3-bisphosphoglycerate-independent phosphoglycerate mutase, encoded by Pavir.1NG412500, Pavir.3NG187863, Pavir.5NG558400, Pavir.9KG430000, Pavir.3KG448300, Pavir.5KG227700, Pavir.5KG594900, Pavir.9NG598728, Pavir.9NG598714
   follows step 6
9. 2-phospho-D-glycerate <=> phosphoenolpyruvate + H2O (EC 4.2.1.11)
   enzyme: enolase, encoded by Pavir.4KG019900, Pavir.4KG019700, Pavir.6NG090018, Pavir.2KG183300, Pavir.2KG317000, Pavir.3NG173100, Pavir.9KG501300, Pavir.3KG383700, Pavir.9NG706800, Pavir.4NG033600, Pavir.4NG032400, Pavir.2NG309503
10. H+ + phosphoenolpyruvate + ADP => pyruvate + ATP (EC 2.7.1.40)
   enzyme: pyruvate kinase, encoded by Pavir.8KG161600, Pavir.8KG029851, Pavir.7KG374600, Pavir.2KG086380, Pavir.6NG213900, Pavir.2KG085000, Pavir.2KG085200, Pavir.2KG085700, Pavir.5NG265500, Pavir.2KG086700, Pavir.5NG190900, Pavir.3NG013000, Pavir.9KG418570, Pavir.9KG418852, Pavir.9KG057500, Pavir.9KG346100, Pavir.9KG090500, Pavir.3KG024400, Pavir.5KG210900, Pavir.7NG439400, Pavir.5KG447007, Pavir.9NG071321, Pavir.9NG011000, Pavir.9NG165400, Pavir.8NG181800, Pavir.8NG027701, Pavir.5KG425300, Pavir.8NG033900, Pavir.9NG456300, Pavir.2NG060400, Pavir.9NG605200, Pavir.2NG060800
11. coenzyme A + a [pyruvate dehydrogenase E2 protein] N6-S-acetyldihydrolipoyl-L-lysine => acetyl-CoA + a [pyruvate dehydrogenase E2 protein] N6-dihydrolipoyl-L-lysine (EC 2.3.1.12)
   enzyme: lipoate acetyltransferase, encoded by Pavir.6NG137700, Pavir.1NG003100, Pavir.2KG297000, Pavir.5NG077100, Pavir.9KG404749, Pavir.3NG073280, Pavir.6KG269100, Pavir.3KG054200, Pavir.1KG006200, Pavir.9NG064823, Pavir.2NG321600
   follows step 13
12. a [pyruvate dehydrogenase E2 protein] N6-dihydrolipoyl-L-lysine + NAD+ => a [pyruvate dehydrogenase E2 protein] N6-lipoyl-L-lysine + NADH + H+ (EC 1.8.1.4)
   enzyme: dihydrolipoamide dehydrogenase, encoded by Pavir.8KG072600, Pavir.5NG346200, Pavir.5NG341900, Pavir.3NG248591, Pavir.3NG220375, Pavir.3KG220454, Pavir.3KG173800, Pavir.5KG256200, Pavir.8NG050700, Pavir.5KG260300
13. pyruvate + a [pyruvate dehydrogenase E2 protein] N6-lipoyl-L-lysine + H+ => a [pyruvate dehydrogenase E2 protein] N6-S-acetyldihydrolipoyl-L-lysine + CO2 (EC 1.2.4.1)
   enzyme: pyruvate:[dihydrolipoyllysine-residue acetyltransferase]-lipoyllysine 2-oxidoreductase, encoded by Pavir.2NG424600, Pavir.4KG192300, Pavir.2KG203311, Pavir.6NG332200, Pavir.1NG535300, Pavir.3NG277500, Pavir.9KG379366, Pavir.9KG071700, Pavir.6KG383054, Pavir.3KG548100, Pavir.1KG511300, Pavir.9NG185500, Pavir.9NG022973, Pavir.4NG109400
14. fumarate + H2O <=> (S)-malate (EC 4.2.1.2)
   enzyme: fumarase C, encoded by Pavir.9KG434100, Pavir.9NG590200
   follows step 22
15. (S)-malate + NAD+ <=> oxaloacetate + NADH + H+ (EC 1.1.1.37)
   enzyme: malate dehydrogenase, encoded by Pavir.7KG279000, Pavir.2KG446000, Pavir.6NG362700, Pavir.6NG143300, Pavir.2KG540400, Pavir.5NG473400, Pavir.5NG491300, Pavir.5NG039100, Pavir.3NG180387, Pavir.3NG180401, Pavir.3NG266700, Pavir.9KG186800, Pavir.3NG177216, Pavir.9KG307474, Pavir.6KG272200, Pavir.3KG164800, Pavir.3KG217600, Pavir.6KG413200, Pavir.3KG562000, Pavir.3KG217500, Pavir.5KG515900, Pavir.7NG273600, Pavir.5KG055100, Pavir.5KG546100, Pavir.2NG600600, Pavir.9NG587114, Pavir.9NG074500, Pavir.2NG499600, Pavir.9NG301600
16. acetyl-CoA + H2O + oxaloacetate => citrate + coenzyme A + H+ (EC 2.3.3.3, 2.3.3.16, 2.3.3.1)
   enzyme: citrate synthase, encoded by Pavir.1NG087700, Pavir.1NG126100, Pavir.1KG101300, Pavir.1KG184100
17. citrate <=> cis-aconitate + H2O (EC 4.2.1.3)
   enzyme: aconitase, encoded by Pavir.4KG136100, Pavir.4KG136200, Pavir.2KG437100, Pavir.6NG087600, Pavir.9KG580100, Pavir.6KG087000, Pavir.2NG511300, Pavir.9NG766000
18. cis-aconitate + H2O <=> D-threo-isocitrate (EC 4.2.1.3)
   enzyme: aconitase, encoded by Pavir.4KG136100, Pavir.4KG136200, Pavir.2KG437100, Pavir.6NG087600, Pavir.9KG580100, Pavir.6KG087000, Pavir.2NG511300, Pavir.9NG766000
19. NAD+ + D-threo-isocitrate => 2-oxoglutarate + NADH + CO2 (EC 1.1.1.286, 1.1.1.41)
   enzyme: isocitrate dehydrogenase, encoded by Pavir.7KG245300, Pavir.7KG311085, Pavir.1NG329000, Pavir.5NG187900, Pavir.3NG180583, Pavir.3NG049000, Pavir.5NG408400, Pavir.3KG313900, Pavir.1KG368000, Pavir.7NG346100, Pavir.7NG346866, Pavir.5KG186800, Pavir.7NG233000, Pavir.5KG429200
20. 2-oxoglutarate + coenzyme A + NAD+ => succinyl-CoA + CO2 + NADH (EC 1.2.1.105)
   no enzyme is linked to this step in the database
21. succinyl-CoA + ADP + phosphate <=> succinate + coenzyme A + ATP (EC 6.2.1.5)
   enzyme: succinyl-CoA synthetase, encoded by Pavir.1NG353700, Pavir.2KG506800, Pavir.1KG400900, Pavir.2NG555800
22. an electron-transfer quinone + succinate [in] <=> an electron-transfer quinol + fumarate [in] (EC 1.3.5.1; location: inner membrane (sensu Gram-negative Bacteria))
   enzyme: succinate dehydrogenase, encoded by Pavir.7KG054081, Pavir.4KG016200, Pavir.7KG119200, Pavir.6NG014927, Pavir.6NG020600, Pavir.1NG039616, Pavir.2KG330600, Pavir.9KG316521, Pavir.6KG012800, Pavir.6KG022200, Pavir.1KG034100, Pavir.7NG023867, Pavir.9NG068700, Pavir.4NG014186, Pavir.2NG308615, Pavir.4NG229038

Genes (249): Pavir.2NG315500, Pavir.7KG200400, Pavir.7KG047200, Pavir.4KG039900, Pavir.6NG142500, Pavir.2KG032700, Pavir.5NG140000, Pavir.5NG486000, Pavir.3NG176817, Pavir.5NG037200, Pavir.9KG602600, Pavir.3NG258130, Pavir.9KG167900, Pavir.6KG277400, Pavir.9KG047400, Pavir.3KG189200, Pavir.3KG333700, Pavir.5KG525600, Pavir.7NG240700, Pavir.5KG054000, Pavir.5KG149400, Pavir.9NG156100, Pavir.4NG043200, Pavir.9NG311900, Pavir.4NG216601, Pavir.4KG120200, Pavir.4KG187400, Pavir.6NG224300, Pavir.2KG193355, Pavir.1NG458100, Pavir.5NG002700, Pavir.6KG154600, Pavir.1KG476500, Pavir.5KG011500, Pavir.4NG127776, Pavir.2NG156900, Pavir.8KG064300, Pavir.4KG304400, Pavir.1NG457400, Pavir.5NG135800, Pavir.5NG012556, Pavir.3NG030100, Pavir.3KG041253, Pavir.1KG219100, Pavir.5KG704300, Pavir.5KG128900, Pavir.8NG060400, Pavir.4NG198500, Pavir.2KG381700, Pavir.5NG089900, Pavir.5NG582700, Pavir.3KG264452, Pavir.5KG089300, Pavir.5KG621500, Pavir.2NG450900, Pavir.7KG187300, Pavir.6NG019600, Pavir.6NG038600, Pavir.1NG066000, Pavir.1NG119400, Pavir.1NG170138, Pavir.5NG493500, Pavir.5NG132200, Pavir.3NG258063, Pavir.9KG550900, Pavir.6KG023500, Pavir.3KG325100, Pavir.1KG073700, Pavir.5KG548300, Pavir.7NG178500, Pavir.5KG124900, Pavir.9NG085000, Pavir.9NG759977, Pavir.4KG359776, Pavir.1NG064600, Pavir.9KG200000, Pavir.3NG079559, Pavir.3KG372762, Pavir.1KG072100, Pavir.8NG239507, Pavir.9NG326300, Pavir.4NG276011, Pavir.6NG146900, Pavir.6KG279300, Pavir.1NG412500, Pavir.3NG187863, Pavir.5NG558400, Pavir.9KG430000, Pavir.3KG448300, Pavir.5KG227700, Pavir.5KG594900, Pavir.9NG598728, Pavir.9NG598714, Pavir.4KG019900, Pavir.4KG019700, Pavir.6NG090018, Pavir.2KG183300, Pavir.2KG317000, Pavir.3NG173100, Pavir.9KG501300, Pavir.3KG383700, Pavir.9NG706800, Pavir.4NG033600, Pavir.4NG032400, Pavir.2NG309503, Pavir.8KG161600, Pavir.8KG029851, Pavir.7KG374600, Pavir.2KG086380, Pavir.6NG213900, Pavir.2KG085000, Pavir.2KG085200, Pavir.2KG085700, Pavir.5NG265500, Pavir.2KG086700, Pavir.5NG190900, Pavir.3NG013000, Pavir.9KG418570, Pavir.9KG418852, Pavir.9KG057500, Pavir.9KG346100, Pavir.9KG090500, Pavir.3KG024400, Pavir.5KG210900, Pavir.7NG439400, Pavir.5KG447007, Pavir.9NG071321, Pavir.9NG011000, Pavir.9NG165400, Pavir.8NG181800, Pavir.8NG027701, Pavir.5KG425300, Pavir.8NG033900, Pavir.9NG456300, Pavir.2NG060400, Pavir.9NG605200, Pavir.2NG060800, Pavir.6NG137700, Pavir.1NG003100, Pavir.2KG297000, Pavir.5NG077100, Pavir.9KG404749, Pavir.3NG073280, Pavir.6KG269100, Pavir.3KG054200, Pavir.1KG006200, Pavir.9NG064823, Pavir.2NG321600, Pavir.8KG072600, Pavir.5NG346200, Pavir.5NG341900, Pavir.3NG248591, Pavir.3NG220375, Pavir.3KG220454, Pavir.3KG173800, Pavir.5KG256200, Pavir.8NG050700, Pavir.5KG260300, Pavir.2NG424600, Pavir.4KG192300, Pavir.2KG203311, Pavir.6NG332200, Pavir.1NG535300, Pavir.3NG277500, Pavir.9KG379366, Pavir.9KG071700, Pavir.6KG383054, Pavir.3KG548100, Pavir.1KG511300, Pavir.9NG185500, Pavir.9NG022973, Pavir.4NG109400, Pavir.9KG434100, Pavir.9NG590200, Pavir.7KG279000, Pavir.2KG446000, Pavir.6NG362700, Pavir.6NG143300, Pavir.2KG540400, Pavir.5NG473400, Pavir.5NG491300, Pavir.5NG039100, Pavir.3NG180387, Pavir.3NG180401, Pavir.3NG266700, Pavir.9KG186800, Pavir.3NG177216, Pavir.9KG307474, Pavir.6KG272200, Pavir.3KG164800, Pavir.3KG217600, Pavir.6KG413200, Pavir.3KG562000, Pavir.3KG217500, Pavir.5KG515900, Pavir.7NG273600, Pavir.5KG055100, Pavir.5KG546100, Pavir.2NG600600, Pavir.9NG587114, Pavir.9NG074500, Pavir.2NG499600, Pavir.9NG301600, Pavir.1NG087700, Pavir.1NG126100, Pavir.1KG101300, Pavir.1KG184100, Pavir.4KG136100, Pavir.4KG136200, Pavir.2KG437100, Pavir.6NG087600, Pavir.9KG580100, Pavir.6KG087000, Pavir.2NG511300, Pavir.9NG766000, Pavir.7KG245300, Pavir.7KG311085, Pavir.1NG329000, Pavir.5NG187900, Pavir.3NG180583, Pavir.3NG049000, Pavir.5NG408400, Pavir.3KG313900, Pavir.1KG368000, Pavir.7NG346100, Pavir.7NG346866, Pavir.5KG186800, Pavir.7NG233000, Pavir.5KG429200, Pavir.1NG353700, Pavir.2KG506800, Pavir.1KG400900, Pavir.2NG555800, Pavir.7KG054081, Pavir.4KG016200, Pavir.7KG119200, Pavir.6NG014927, Pavir.6NG020600, Pavir.1NG039616, Pavir.2KG330600, Pavir.9KG316521, Pavir.6KG012800, Pavir.6KG022200, Pavir.1KG034100, Pavir.7NG023867, Pavir.9NG068700, Pavir.4NG014186, Pavir.2NG308615, Pavir.4NG229038

This is the pathway superpathway of cytosolic glycolysis (plants), pyruvate dehydrogenase and TCA cycle

Identifier: PWY-5464
Pathway class: Generation of Precursor Metabolites and Energy
Sub-pathways: TCA cycle II (plants and fungi); glycolysis IV (plant cytosol); pyruvate decarboxylation to acetyl CoA
Linked pathways: β-D-fructofuranose 6-phosphate -> sucrose degradation III (sucrose invertase)
Expected taxonomic range: Viridiplantae
Evidence in the reference record: author statement, experimental
References: PMID 16798850

Summary (from the reference record of this pathway):
The glycolysis pathway represented here is also known as the 'Embden-Meyerhof-Parnas pathway'. First identified in yeast cells and mammalian tissue, it is now also seen as the 'central' metabolic pathway in plants, and can be found, if at least in part, in all organisms. Glycolysis has evolved as a catabolic anaerobic pathway that fulfills two essential functions: i) it oxidizes hexoses to generate ATP, reductants and pyruvate, and ii) it is an amphibolic pathway (pathway that involves both catabolism and anabolism) because it can reversibly produce hexoses from various low-molecular weight molecules. The ultimate purpose of the pathway is to convert carbon in its reduced form in storage carbohydrates (e.g. glycogen, starch and simpler carbohydrates such as sucrose, D-glucose and D-galactose). In plants, glycolysis is the predominant pathway fueling respiration (see TCA cycle) because, unlike animal mitochondria, plant mitochondria rarely respire fatty acids. In plants, this pathway occurs in two different subcellular locations: the cytosol and plastids, which are the sites of sucrose degradation III and starch degradation II, respectively. Whereas the plastidic glycolysis pathway (see glycolysis I) is identical to the conventional microbial glycolysis, the cytosolic pathway (i.e. this pathway) is slightly modified. These pathways can interact with one another though the action of highly selective transporters present in the inner plastid envelope. In chloroplasts in the dark, as well as in plastids of non-photosynthetic tissues, the primary function of glycolysis I is the degradation of starch to generate carbon skeletons, reductants and ATP for anabolic pathways such as that of fatty acid biosynthesis initiation I via acetyl-CoA biosynthesis (from pyruvate). In the cytosol, the same products are generated from the degradation of sucrose. The pathway starts with β-D-glucose-6-phosphate, which is made available from a variety of sources (in the plant plastids, it results from starch degradation II). The first committed step of glycolysis is the reversible conversion of β-D-glucose-6-phosphate into D-fructose-6-phosphate by an hexose phosphate isomerase, which changes the pyranose configuration of glucose into the furanose configuration of fructose. The second step is catalyzed by a phosphofructokinase in the presence of ATP; this step is irreversible (in the cytosol of plants, see sucrose degradation III, an alternative enzyme uses diphosphate instead of ATP). The third step is catalyzed by an aldolase which cleaves fructose-1,6-bisphosphate into interconvertable (they are keto-enol tautomers) two three-carbon fragments: D-glyceraldehyde-3-phosphate and dihydroxyacetone phosphate. The interconversion of these tautomers is facilitated by a triose phosphate isomerase. The following reaction, which adds one phosphate residue to D-glyceraldehyde-3-phosphate to form 1,3-bisphospho-D-glycerate, is freely reversible and requires NAD+ and phosphate. The next step releases one molecule of ATP during the conversion of 1,3-bisphospho-D-glycerate into 3-phospho-D-glycerate by a Mg2+-dependent glyceraldehyde-3-phosphate kinase. The next step requires little energy change and leads to the reversible transfer of a phosphate group from the 3- to the 2-hydroxyl group of glycerate, leading to the formation of 2-phospho-D-glycerate. The removal of a molecule of water by an enolase in the presence of Mg2+ converts 2-phospho-D-glycerate into phosphoenolpyruvate. The final step of glycolysis involves the ketolization of phosphoenolpyruvate to pyruvate by a pyruvate kinase, leading to the release of a molecule of ATP. In the cytosol, there are two alternative reactions to the plastidic pathway: EC 2.7.1.90 and EC 1.2.1.9. The former represents an alternative to EC 2.7.1.11; this reaction utilizes diphosphate rather than ATP to convert D-fructose-6-phosphate to fructose-1,6-bisphosphate. The plant cytosol lacks soluble inorganic alkaline pyrophosphatases (PPiases) and, consequently, contains higher concentrations of diphosphate (up to 0.3 mM ). It has been proposed that the utilization of pyrophosphate rather than that of ATP in glycolysis is favored under nutritional Pi deprivation or oxygen deficiency [PMID 15012287]. The latter reaction, EC 1.2.1.9, provides a bypass between D-glyceraldehyde-3-phosphate and 3-phospho-D-glycerate, which allows for their conversion without phosphorylation by a non-phosphorylating glyceraldehyde 3-P dehydrogenase [PMID 15012287, 16927206]. This reaction produces NADPH but not ATP. The overall process, which requires the initial investment of one molecule of ATP to produce fructose-1,6-bisphosphate, yields four molecules of ATP and two molecules of NADH for every molecule of hexose fed to the system. The fate of the final product of glycolysis, pyruvate, depends on the state of the oxygen supply and can be consumed, for example, by the TCA cycle via the formation acetyl-CoA in aerobic conditions, or degraded to ethanol or lactate under anaerobic conditions (see sucrose degradation to ethanol and lactate (anaerobic)).
